One subsystem of AGORA2 Vallitalea guaymasensis L81, a genome-scale metabolic model of Vallitalea guaymasensis L81, version 2.01: 19 reactions and 38 genes.

1. Deoxyribokinase, EC 2.7.1.15
   ATP + 2-deoxy-D-ribose => 2-deoxy-D-ribose 5-phosphate(2-) + ADP + proton  (cytosol)
   Genes: VguL81_RS10055 or VguL81_RS07145 or VguL81_RS14310

2. 2-Deoxy-D-ribose-5-phosphate acetaldehyde-lyase, EC 4.1.2.4
   2-deoxy-D-ribose 5-phosphate(2-) <=> Acetaldehyde + Glyceraldehyde 3-phosphate  (cytosol)
   Genes: VguL81_RS07120 or VguL81_RS05260

3. 2-dehydro-3-deoxy-D-gluconate-6-phosphate, EC 4.1.2.14
   2-Dehydro-3-deoxy-D-gluconate 6-phosphate <=> Glyceraldehyde 3-phosphate + Pyruvate  (cytosol)
   Genes: VguL81_RS19295 and VguL81_RS19295

4. Transaldolase, EC 2.2.1.2
   Glyceraldehyde 3-phosphate + Sedoheptulose 7-phosphate <=> D-Erythrose 4-phosphate + D-Fructose 6-phosphate  (cytosol)
   Genes: VguL81_RS00055 or VguL81_RS27755 or VguL81_RS00435 or VguL81_RS24910

5. Sedoheptulose 1,7-bisphosphate D-glyceraldehyde-3-phosphate-lyase, EC 4.1.2.13
   Sedoheptulose 1,7-bisphosphate <=> Dihydroxyacetone phosphate + D-Erythrose 4-phosphate  (cytosol)
   Genes: VguL81_RS05370 or VguL81_RS05000 or VguL81_RS22125 or VguL81_RS11030 or VguL81_RS02275 or VguL81_RS02485 or VguL81_RS16175 or VguL81_RS04715

6. Transketolase, EC 2.2.1.1
   D-Erythrose 4-phosphate + D-xylulose 5-phosphate(2-) <=> D-Fructose 6-phosphate + Glyceraldehyde 3-phosphate  (cytosol)
   Genes: VguL81_RS14760 or VguL81_RS01910 or VguL81_RS01905

7. Transketolase, EC 2.2.1.1
   alpha-D-Ribose 5-phosphate + D-xylulose 5-phosphate(2-) <=> Glyceraldehyde 3-phosphate + Sedoheptulose 7-phosphate  (cytosol)
   Genes: VguL81_RS14760 or VguL81_RS01910 or VguL81_RS01905

8. ATPSedoheptulose 7-phosphate 1-phosphotransferase, EC 2.7.1.11
   ATP + Sedoheptulose 7-phosphate => ADP + proton + Sedoheptulose 1,7-bisphosphate  (cytosol)
   Genes: VguL81_RS11815 or VguL81_RS11015 or VguL81_RS19595 or VguL81_RS07940

9. 2-Deoxy-D-Ribose 1-Phosphate 1, 5-Phosphomutase Ec:5.4.2.7
   2-Deoxy-D-ribose 1-phosphate <=> 2-deoxy-D-ribose 5-phosphate(2-)  (cytosol)
   Genes: VguL81_RS20530

10. D-Glucono-1,5-lactone lactonohydrolase, EC 3.1.1.17
   Gluconolactone + Water <=> D-gluconate + proton  (cytosol)
   Genes: VguL81_RS01840

11. gluconokinase, EC 2.7.1.12
   ATP + D-gluconate => 6-Phospho-D-gluconate + ADP + proton  (cytosol)
   Genes: VguL81_RS17365

12. Phosphopentomutase, EC 5.4.2.-, 5.4.2.2, 5.4.2.7
   alpha-D-Ribose 1-phosphate <=> alpha-D-Ribose 5-phosphate  (cytosol)
   Genes: VguL81_RS20530

13. Phosphoribosylpyrophosphate Synthetase, EC 2.7.6.1
   ATP + alpha-D-Ribose 5-phosphate <=> AMP + proton + 5-Phospho-alpha-D-ribose 1-diphosphate  (cytosol)
   Genes: VguL81_RS15665 or VguL81_RS11885

14. Ribose-5-Phosphate Isomerase, EC 5.3.1.6
   alpha-D-Ribose 5-phosphate <=> D-ribulose 5-phosphate(2-)  (cytosol)
   Genes: VguL81_RS11555

15. Ribulose 5-Phosphate 3-Epimerase, EC 5.1.3.1
   D-ribulose 5-phosphate(2-) <=> D-xylulose 5-phosphate(2-)  (cytosol)
   Genes: VguL81_RS19915

16. Ribokinase, EC 2.7.1.15
   ATP + D-ribose => ADP + proton + alpha-D-Ribose 5-phosphate  (cytosol)
   Genes: VguL81_RS10055 or VguL81_RS14310 or VguL81_RS07145

17. D-Ribulokinase, EC 2.7.1.47
   ATP + D-ribulose => ADP + proton + D-ribulose 5-phosphate(2-)  (cytosol)
   Genes: VguL81_RS06785 or VguL81_RS13395

18. L-ribulokinase (L-ribulose), EC 2.7.1.16
   ATP + L-Ribulose => ADP + proton + L-Ribulose 5-phosphate  (cytosol)
   Genes: VguL81_RS06785 or VguL81_RS13395

19. Xylulokinase, EC 2.7.1.17
   ATP + D-xylulose => ADP + proton + D-xylulose 5-phosphate(2-)  (cytosol)
   Genes: VguL81_RS17290 or VguL81_RS04700 or VguL81_RS27555 or VguL81_RS23375

Genes: VguL81_RS10055, VguL81_RS07145, VguL81_RS14310, VguL81_RS07120, VguL81_RS05260, VguL81_RS19295, VguL81_RS05370, VguL81_RS05000, VguL81_RS22125, VguL81_RS11030, VguL81_RS02275, VguL81_RS02485, VguL81_RS16175, VguL81_RS04715, VguL81_RS01840, VguL81_RS17365, VguL81_RS11815, VguL81_RS11015, VguL81_RS19595, VguL81_RS07940, VguL81_RS20530, VguL81_RS15665, VguL81_RS11885, VguL81_RS06785, VguL81_RS13395, VguL81_RS19915, VguL81_RS11555, VguL81_RS00055, VguL81_RS27755, VguL81_RS00435, VguL81_RS24910, VguL81_RS14760, VguL81_RS01910, VguL81_RS01905, VguL81_RS17290, VguL81_RS04700, VguL81_RS27555, VguL81_RS23375

Subsystem: Pentose phosphate pathway